Organism: Streptococcus henryi. Proteins placed by automatic annotation (unreviewed entries).

Member: glucosamine-1-phosphate N-acetyltransferase (EC 2.3.1.157); UDP-N-acetylglucosamine diphosphorylase (EC 2.7.7.23). Genes: glmU (SAMN02910293_01781, A0A1G6CTB8)
  alpha-D-glucosamine 1-phosphate + acetyl-CoA = N-acetyl-alpha-D-glucosamine 1-phosphate + CoA + H(+) [RHEA:13725]
  N-acetyl-alpha-D-glucosamine 1-phosphate + UTP + H(+) = UDP-N-acetyl-alpha-D-glucosamine + diphosphate [RHEA:13509]

Pathway: LPS lipid A biosynthesis (bacterial outer membrane biogenesis) in Streptococcus henryi.
